A KEGG organism pathway
Organism: Candidatus Nanosynbacter sp. TM7-008 (Prokaryotes > Bacteria > Bacteria incertae sedis > Nanosynbacter)
Derived from the reference map by orthology, which does not show that the pathway is active here.
Only part of this genome's gene assignments is listed here.

Genes:
secA (LRM48_001105): preprotein translocase subunit SecA [K03070; EC 7.4.2.8]
secE (LRM48_001860): preprotein translocase subunit SecE [K03073]
secG (LRM48_002875): preprotein translocase subunit SecG [K03075]
secY (LRM48_002025): preprotein translocase subunit SecY [K03076]

The pathway described above: Quorum sensing - Candidatus Nanosynbacter sp. TM7-008
KEGG pathway nant02024
Class: Cellular Processes > Cellular community - prokaryotes

Quorum sensing (QS) is a regulatory system that allows bacteria to share information about cell density and adjust gene expression accordingly. All QS bacteria produce and release chemical signal molecules called autoinducers (AIs) that increase in concentration as a function of cell density. The most commonly studied AIs belong to one of the following three categories: acylated homoserine lactones, also referred to as AI-1, used by Gram-negative bacteria; peptide signals, used by Gram-positive bacteria; and AI-2, used by both Gram-negative and Gram-positive bacteria. QS can be divided into at least 4 steps: production of AIs by the bacterial cell; release of AIs, either actively or passively, into the surrounding environment; recognition of AIs by specific receptors; and leading to changes in gene regulation once they exceed a threshold concentration. The processes controlled by QS include virulence, competence, conjugation, antibiotic production, motility, sporulation, and biofilm formation.
